Organism: Photorhabdus temperata J3. Proteins placed by automatic annotation (unreviewed entries).

Sub-pathway: L-glutamate from L-proline
Step 2 of 2: L-glutamate gamma-semialdehyde dehydrogenase (EC 1.2.1.88); proline dehydrogenase (EC 1.5.5.2). Genes: putA (O185_11800, U7QXY6)
  L-glutamate 5-semialdehyde + NAD(+) + H2O = L-glutamate + NADH + 2 H(+) [RHEA:30235]
  L-proline + a quinone = (S)-1-pyrroline-5-carboxylate + a quinol + H(+) [RHEA:23784]

Pathway: L-proline degradation into L-glutamate (amino-acid degradation) in Photorhabdus temperata J3.
